Type VI secretion system in Cronobacter sakazakii ATCC 29544

Genome GCF_000982825.1 (Gammaproteobacteria); 18 of 25 orthologous groups present.

- TssA, Type VI secretion system cap component TssA/VasJ/EvfE, contains ImpA_N domain (COG3515): CSK29544_RS04355 (WP_007889057.1, 340 aa), CSK29544_RS18075 (WP_029038933.1, 445 aa), CSK29544_RS18085 (WP_007898029.1, 528 aa), CSK29544_RS19780 (WP_071844255.1, 295 aa)
- TssB, Type VI secretion system sheath component TssB/VipA/Hcp2 (COG3516): CSK29544_RS04350 (WP_007853510.1, 174 aa), CSK29544_RS16395 (WP_007849582.1, 165 aa)
- TssC, Type VI secretion system sheath component TssC/VipB (COG3517): CSK29544_RS04345 (WP_004385964.1, 499 aa), CSK29544_RS16390 (WP_007891867.1, 513 aa)
- TssD, Type VI secretion system tube protein TssD/Hcp (COG3157): CSK29544_RS04325 (WP_004386969.1, 160 aa), CSK29544_RS05335 (WP_029039187.1, 163 aa), CSK29544_RS16370 (WP_007796459.1, 163 aa)
- TssE, Type VI secretion system baseplate component TssE (COG3518): CSK29544_RS04290 (WP_004386961.1, 190 aa), CSK29544_RS18080 (WP_007898028.1, 151 aa)
- TssF, Type VI secretion system baseplate component TssF/VasA (COG3519): CSK29544_RS04285 (WP_007889021.1, 623 aa), CSK29544_RS16330 (WP_029038947.1, 589 aa), CSK29544_RS21630 (WP_029039510.1, 587 aa)
- TssG, Type VI secretion system baseplate component TssG (COG3520): CSK29544_RS04280 (WP_007889019.1, 347 aa), CSK29544_RS16325 (WP_029038946.1, 360 aa), CSK29544_RS21635 (WP_032975935.1, 365 aa)
- TssI, Type VI secretion system spike component VgrG/TssI (COG3501): CSK29544_RS04185 (WP_014729882.1, 643 aa), CSK29544_RS04250 (WP_015387111.1, 712 aa), CSK29544_RS12505 (WP_007900631.1, 776 aa), CSK29544_RS16315 (WP_029038945.1, 775 aa), CSK29544_RS16365 (WP_042390104.1, 785 aa)
- TssJ, Type VI secretion system outer membrane lipoprotein TssJ/VasD/EvfM/SciN (COG3521): CSK29544_RS04380 (WP_004385973.1, 168 aa), CSK29544_RS16320 (WP_007891847.1, 173 aa), CSK29544_RS21640 (WP_007896846.1, 175 aa)
- TssK, Type VI secretion system baseplate component TssK/ImpJ/VasE (COG3522): CSK29544_RS04375 (WP_004385972.1, 447 aa), CSK29544_RS16385 (WP_007891866.1, 449 aa)
- TssL, Type VI secretion system membrane component TssL/VasF/DotU (COG3455): CSK29544_RS04370 (WP_004385971.1, 411 aa), CSK29544_RS16380 (WP_007891865.1, 228 aa)
- TssM, Type VI secretion system membrane component TssM/ImcF/VasK (COG3523): CSK29544_RS04365 (WP_029039594.1, 1206 aa), CSK29544_RS21625 (WP_029039511.1, 1136 aa)
- Fha1, Type VI secretion system component, contains N-terminal FHA domain (COG3456): CSK29544_RS04310 (WP_007889033.1, 643 aa)
- PAAR, Type VI secretion system tip component, contains N-terminal Pro-Ala-Ala-Arg (PAAR) domain (COG4104): CSK29544_RS04175 (WP_007899519.1, 1527 aa), CSK29544_RS23215 (WP_071844254.1, 87 aa), CSK29544_RS23605 (WP_071844263.1, 88 aa)
- TagF, Type VI secretion system regulator TagF/ImpM/SciT (COG3913): CSK29544_RS04360 (WP_004385967.1, 236 aa)
- TagJ, Type VI secretion system component TagJ/ImpE (COG4455): CSK29544_RS04295 (WP_007889024.1, 277 aa)
- Tai4, Type VI secretion system amidase immunity protein Tai4 (COG6045): CSK29544_RS04315 (WP_007889040.1, 127 aa), CSK29544_RS04320 (WP_007889042.1, 122 aa), CSK29544_RS04335 (WP_007889048.1, 144 aa)
- VasL, Type VI secretion system-associated protein VasL/EvfB (COG6041): CSK29544_RS18075 (WP_029038933.1, 445 aa)
Not found in this genome: TssN (COG6047), TssO (COG6048), TagO (COG6040), Tsi6 (COG6042), Tsi6 (COG6043), TsiV (COG6046), Tae4 (COG6044)
